A KEGG organism pathway
Organism: Cylindrospermopsis curvispora (Prokaryotes > Bacteria > Cyanobacteriota > Raphidiopsis)
Derived from the reference map by orthology, which does not show that the pathway is active here.
Only part of this genome's gene assignments is listed here.

## Reactions
  Chorismate => Anthranilate. Chorismate + L-Glutamine <=> Anthranilate + Pyruvate + L-Glutamate (R00986, EC 4.1.3.27). Catalysed by anthranilate synthase component I: trpE (IAR63_14140); anthranilate synthase component II: IAR63_15955.

This pathway is Phenazine biosynthesis - Cylindrospermopsis curvispora.
KEGG pathway ccur00405
Class: Metabolism > Biosynthesis of other secondary metabolites
